5-methoxycarbonylmethyl-2-thiouridine-tRNA biosynthesis in Candida albicans WO-1

Class: tRNA modification. Proteins placed by automatic annotation (unreviewed entries).

Member: tRNA carboxymethyluridine synthase (EC 2.3.1.311). Genes: CAWG_02915 (C4YNY2)
  uridine(34) in tRNA + acetyl-CoA + S-adenosyl-L-methionine + H2O = 5-(carboxymethyl)uridine(34) in tRNA + 5'-deoxyadenosine + L-methionine + CoA + 2 H(+) [RHEA:61020]
Other members. Genes: URM1 (CAWG_00318, C4YCT4), UBA4 (CAWG_00341, C4YCV7), CAWG_00185 (C4YG67), CAWG_03288 (C4YGV4), CAWG_03289 (C4YGV5), CAWG_03486 (C4YHE0), CAWG_03513 (C4YHG7), NCS6 (CAWG_03634, C4YHT3), CAWG_03688 (C4YHY4), NCS2 (CAWG_01690, C4YLH2)
